Glutamine biosynthesis in Moorella thermoacetica DSM 2955

Genome GCF_001267435.1 (Clostridia); 5 of 6 orthologous groups present.

- GlnA, Glutamine synthetase (COG0174; EC 6.3.1.2): MOTHA_RS06675 (WP_011392808.1, 444 aa), MOTHA_RS06690 (WP_011392811.1, 443 aa), MOTHA_RS09075 (WP_011393265.1, 442 aa), MOTHA_RS11885 (WP_011393782.1, 475 aa)
- GltB1, Glutamate synthase domain 1 (COG0067; EC 1.4.1.13): MOTHA_RS06670 (WP_011392807.1, 368 aa)
- GltB2, Glutamate synthase domain 2 (COG0069; EC 1.4.1.13): MOTHA_RS06070 (WP_011392693.1, 546 aa), MOTHA_RS06665 (WP_011392806.1, 502 aa), MOTHA_RS10430 (WP_011393514.1, 472 aa)
- GltB3, Glutamate synthase domain 3 (COG0070; EC 1.4.1.13): MOTHA_RS06650 (WP_011392803.1, 245 aa)
- GltD, NADPH-dependent glutamate synthase small chain (COG0493; EC 1.4.1.13): MOTHA_RS06150 (WP_011392708.1, 1487 aa), MOTHA_RS07825 (WP_011393026.1, 463 aa), MOTHA_RS10060 (WP_011393447.1, 1016 aa), MOTHA_RS11980 (WP_235551419.1, 704 aa)
Not found in this genome: GdhA (COG0334)
